# Inositol phosphate metabolism - Pseudomonas piscis
KEGG pathway ppii00562
Organism: Pseudomonas piscis (Prokaryotes > Bacteria > other Gammaproteobacteria > Pseudomonas)
Derived from the reference map by orthology, which does not show that the pathway is active here.
Class: Metabolism > Carbohydrate metabolism

## Reactions
1D-myo-Inositol 3-phosphate => myo-Inositol. 1D-myo-Inositol 3-phosphate + H2O <=> myo-Inositol + Orthophosphate (R01187, EC 3.1.3.25). Catalysed by myo-inositol-1(or 4)-monophosphatase: suhB (QL104_25425).
1-Phosphatidyl-D-myo-inositol => Inositol 1-phosphate. 1-Phosphatidyl-D-myo-inositol + H2O <=> Inositol 1-phosphate + 1,2-Diacyl-sn-glycerol (R03332, EC 3.1.4.3). Catalysed by phospholipase C: QL104_15860, QL104_16500.
Inositol 1-phosphate => myo-Inositol. Inositol 1-phosphate + H2O <=> myo-Inositol + Orthophosphate (R01185, EC 3.1.3.25). Catalysed by myo-inositol-1(or 4)-monophosphatase: suhB.
myo-Inositol <=> 2,4,6/3,5-Pentahydroxycyclohexanone. myo-Inositol + NAD+ <=> 2,4,6/3,5-Pentahydroxycyclohexanone + NADH + H+ (R01183, EC 1.1.1.18). Catalysed by myo-inositol 2-dehydrogenase / D-chiro-inositol 1-dehydrogenase: QL104_17780.
2,4,6/3,5-Pentahydroxycyclohexanone <=> 3D-3,5/4-Trihydroxycyclohexane-1,2-dione. 2,4,6/3,5-Pentahydroxycyclohexanone <=> 3D-3,5/4-Trihydroxycyclohexane-1,2-dione + H2O (R02782, EC 4.2.1.44). Catalysed by inosose dehydratase: iolE (QL104_17800).
3D-3,5/4-Trihydroxycyclohexane-1,2-dione => 5-Deoxy-D-glucuronate. 3D-3,5/4-Trihydroxycyclohexane-1,2-dione + H2O <=> 5-Deoxy-D-glucuronate (R08603, EC 3.7.1.22). Catalysed by 3D-(3,5/4)-trihydroxycyclohexane-1,2-dione acylhydrolase (decyclizing): iolD (QL104_17785).
5-Deoxy-D-glucuronate <=> 2-Deoxy-5-keto-D-gluconic acid (R08503, EC 5.3.1.30). Catalysed by 5-deoxy-glucuronate isomerase: iolB (QL104_17795).
2-Deoxy-5-keto-D-gluconic acid => 2-Deoxy-5-keto-D-gluconic acid 6-phosphate. 2-Deoxy-5-keto-D-gluconic acid + ATP <=> 2-Deoxy-5-keto-D-gluconic acid 6-phosphate + ADP (R05661, EC 2.7.1.92). Catalysed by 5-dehydro-2-deoxygluconokinase: iolC (QL104_17805).
3-Oxopropanoate => Acetyl-CoA. 3-Oxopropanoate + CoA + NAD+ <=> Acetyl-CoA + CO2 + NADH + H+ (R00705, EC 1.2.1.18, 1.2.1.27). Catalysed by malonate-semialdehyde dehydrogenase (acetylating) / methylmalonate-semialdehyde dehydrogenase: QL104_03640, QL104_03705.
3-Oxopropanoate => Acetyl-CoA. 3-Oxopropanoate + CoA + NADP+ <=> Acetyl-CoA + CO2 + NADPH + H+ (R00706, EC 1.2.1.18). Catalysed by malonate-semialdehyde dehydrogenase (acetylating) / methylmalonate-semialdehyde dehydrogenase: QL104_03640, QL104_03705.
Glycerone phosphate => D-Glyceraldehyde 3-phosphate. D-Glyceraldehyde 3-phosphate <=> Glycerone phosphate (R01015, EC 5.3.1.1). Catalysed by triosephosphate isomerase (TIM): tpiA (QL104_04195).
myo-Inositol 4-phosphate => myo-Inositol. myo-Inositol 4-phosphate + H2O <=> myo-Inositol + Orthophosphate (R01186, EC 3.1.3.25). Catalysed by myo-inositol-1(or 4)-monophosphatase: suhB.
1D-chiro-Inositol <=> 1-Keto-D-chiro-inositol. 1D-chiro-Inositol + NAD+ <=> 1-Keto-D-chiro-inositol + NADH + H+ (R09951, EC 1.1.1.369). Catalysed by myo-inositol 2-dehydrogenase / D-chiro-inositol 1-dehydrogenase: QL104_17780.
1-Keto-D-chiro-inositol <=> 2,4,6/3,5-Pentahydroxycyclohexanone (R09952, EC 5.3.99.11). Catalysed by 2-keto-myo-inositol isomerase: QL104_17790.
